MapMan bin: Cell wall organisation > pectin > modification and degradation > pectin acetylation > polysaccharide O-acetyltransferase (PMR5)
Species: Manihot esculenta
Database: MapMan bin assignment (MapMan store resource 540)
Identifier: 21.3.5.4.1
Parent bin: Cell wall organisation > pectin > modification and degradation > pectin acetylation

Genes assigned to this bin (1):
- LOC110619497 (protein PMR5)
